Protoheme biosynthesis in Clavibacter sepedonicus

Class: Porphyrin-containing compound metabolism. Proteins placed by automatic annotation (unreviewed entries).

Member: coproporphyrinogen III oxidase (coproporphyrin-forming) (EC 1.3.3.15). Genes: hemY (CMS2848, B0RBM3)
  coproporphyrinogen III + 3 O2 = coproporphyrin III + 3 H2O2 [RHEA:43436]
Member: coproporphyrin ferrochelatase (EC 4.99.1.9). Genes: hemH (CMS2842, B0RBL7)
  Fe-coproporphyrin III + 2 H(+) = coproporphyrin III + Fe(2+) [RHEA:49572]
